A KEGG organism pathway
Organism: Planctobacterium marinum (Prokaryotes > Bacteria > other Gammaproteobacteria > Planctobacterium)
Projected from a reference pathway through KEGG orthologs, so not all of it need apply to this organism.
Only part of this genome's gene assignments is listed here.

Reactions
1D-myo-Inositol 3-phosphate => myo-Inositol. 1D-myo-Inositol 3-phosphate + H2O <=> myo-Inositol + Orthophosphate (R01187, EC 3.1.3.25). Catalysed by myo-inositol-1(or 4)-monophosphatase: MACH26_33700.
Inositol 1-phosphate => myo-Inositol. Inositol 1-phosphate + H2O <=> myo-Inositol + Orthophosphate (R01185, EC 3.1.3.25). Catalysed by myo-inositol-1(or 4)-monophosphatase: MACH26_33700.
3-Oxopropanoate => Acetyl-CoA. 3-Oxopropanoate + CoA + NAD+ <=> Acetyl-CoA + CO2 + NADH + H+ (R00705, EC 1.2.1.18, 1.2.1.27). Catalysed by malonate-semialdehyde dehydrogenase (acetylating) / methylmalonate-semialdehyde dehydrogenase: ivdB (MACH26_23130).
3-Oxopropanoate => Acetyl-CoA. 3-Oxopropanoate + CoA + NADP+ <=> Acetyl-CoA + CO2 + NADPH + H+ (R00706, EC 1.2.1.18). Catalysed by malonate-semialdehyde dehydrogenase (acetylating) / methylmalonate-semialdehyde dehydrogenase: ivdB.
Glycerone phosphate => D-Glyceraldehyde 3-phosphate. D-Glyceraldehyde 3-phosphate <=> Glycerone phosphate (R01015, EC 5.3.1.1). Catalysed by triosephosphate isomerase (TIM): tpiA (MACH26_15710).
myo-Inositol 4-phosphate => myo-Inositol. myo-Inositol 4-phosphate + H2O <=> myo-Inositol + Orthophosphate (R01186, EC 3.1.3.25). Catalysed by myo-inositol-1(or 4)-monophosphatase: MACH26_33700.

Name of this pathway: Inositol phosphate metabolism - Planctobacterium marinum
KEGG pathway pmaw00562
Class: Metabolism > Carbohydrate metabolism
